Protein ubiquitination in Arachis duranensis

Class: Protein modification. Proteins placed by automatic annotation (unreviewed entries).

Member: peptidylprolyl isomerase (EC 5.2.1.8). Genes: LOC107487653 (A0A6P4DA97)
  [protein]-peptidylproline (omega=180) = [protein]-peptidylproline (omega=0) [RHEA:16237]
Member: non-specific serine/threonine protein kinase (EC 2.7.11.1). Genes: LOC107496886 (A0A6P4DXA4)
  L-seryl-[protein] + ATP = O-phospho-L-seryl-[protein] + ADP + H(+) [RHEA:17989]
  L-threonyl-[protein] + ATP = O-phospho-L-threonyl-[protein] + ADP + H(+) [RHEA:46608]
Other members. Genes: LOC107460484 (A0A6P4B0W7), LOC107458846 (A0A6P4B1Q2), LOC107459304 (A0A6P4B2U9), LOC107461540 (A0A6P4B3E9), LOC107461909 (A0A6P4B458), LOC107458305 (A0A6P4B4E3), LOC107458564 (A0A6P4B520), LOC107459896 (A0A6P4B590), LOC107459696 (A0A6P4B7F5), LOC107461468 (A0A6P4B897), LOC107461568 (A0A6P4B8I6), LOC107464811 (A0A6P4BAW2), LOC107463012 (A0A6P4BC12), LOC107465410 (A0A6P4BC58), LOC107461648 (A0A6P4BCT0), LOC107464452 (A0A6P4BFA3), LOC107467048 (A0A6P4BFU1), LOC107467375 (A0A6P4BGK4), LOC107465258 (A0A6P4BH32), LOC107463834 (A0A6P4BIE9), LOC107466567 (A0A6P4BJK2), LOC107468503 (A0A6P4BJM6), LOC107466951 (A0A6P4BKC8), LOC107469401 (A0A6P4BLN2), LOC107468634 (A0A6P4BP54), LOC107471462 (A0A6P4BR07), LOC107460240 (A0A6P4BR31), LOC107460521 (A0A6P4BS18), LOC107467905 (A0A6P4BSY3), LOC107470491 (A0A6P4BSZ8), LOC107468158 (A0A6P4BTK5), LOC107472715 (A0A6P4BTQ0), LOC107472812 (A0A6P4BTW7), LOC107471184 (A0A6P4BUE2), LOC107473099 (A0A6P4BUF1), LOC107461313 (A0A6P4BUF4), LOC107471540 (A0A6P4BV47), LOC107457971 (A0A6P4BVD6), LOC107458060 (A0A6P4BVJ9), LOC107461999 (A0A6P4BVW6), LOC107458297 (A0A6P4BVX5), LOC107462166 (A0A6P4BW96), LOC107472426 (A0A6P4BWL5), LOC107458683 (A0A6P4BWQ6), LOC107472969 (A0A6P4BXG1), LOC107459177 (A0A6P4BXR1), LOC107470502 (A0A6P4BY27), LOC107470559 (A0A6P4BY48), LOC107460201 (A0A6P4BZJ2), LOC107471844 (A0A6P4BZN7), LOC107460320 (A0A6P4BZP2), LOC107472007 (A0A6P4BZY3), LOC107464721 (A0A6P4C0R2), LOC107461177 (A0A6P4C162), LOC107465893 (A0A6P4C1Z3), LOC107468038 (A0A6P4C464), LOC107464183 (A0A6P4C493), LOC107468730 (A0A6P4C4Z7), LOC107470194 (A0A6P4C691), LOC107471500 (A0A6P4C7F5), LOC107467951 (A0A6P4C7Z1), LOC107472130 (A0A6P4C835), LOC107468728 (A0A6P4C8U1), LOC107470366 (A0A6P4C9M9), LOC107471749 (A0A6P4CAA1), LOC107473201 (A0A6P4CB25), LOC107473280 (A0A6P4CB60), LOC107473416 (A0A6P4CBG0), LOC107473547 (A0A6P4CBT8), LOC107473667 (A0A6P4CC41), LOC107473807 (A0A6P4CCM5), LOC107474122 (A0A6P4CCX3), LOC107474370 (A0A6P4CD77), LOC107474784 (A0A6P4CE39), LOC107474857 (A0A6P4CEB4), LOC107475443 (A0A6P4CGE3), LOC107476144 (A0A6P4CGV2), LOC107476288 (A0A6P4CHE5), LOC107476442 (A0A6P4CHR0), LOC107475920 (A0A6P4CI01), LOC107476119 (A0A6P4CI31), LOC107476710 (A0A6P4CID2), LOC107476356 (A0A6P4CIQ9), LOC107476852 (A0A6P4CIU1), LOC107476903 (A0A6P4CJ04), LOC107476924 (A0A6P4CJ17), LOC107476725 (A0A6P4CJA0), LOC107476776 (A0A6P4CJU1), LOC107476849 (A0A6P4CK58), LOC107477162 (A0A6P4CKD8), LOC107477823 (A0A6P4CL84), LOC107477650 (A0A6P4CLQ3), LOC107477677 (A0A6P4CLS7), LOC107477870 (A0A6P4CM82), LOC107478611 (A0A6P4CMR7), LOC107478963 (A0A6P4CNJ9), LOC107479105 (A0A6P4CP42), LOC107479288 (A0A6P4CP55), LOC107479347 (A0A6P4CP95), LOC107479425 (A0A6P4CQH0), LOC107480263 (A0A6P4CR03), LOC107480274 (A0A6P4CR13), LOC107479431 (A0A6P4CR73), LOC107480283 (A0A6P4CRJ4), LOC107480489 (A0A6P4CRZ9), LOC107480493 (A0A6P4CSQ2), LOC107480921 (A0A6P4CTX3), LOC107481623 (A0A6P4CU65), LOC107481031 (A0A6P4CUW6), LOC107481449 (A0A6P4CV81), LOC107481823 (A0A6P4CV91), LOC107482210 (A0A6P4CVR2), LOC107482110 (A0A6P4CW58), LOC107481708 (A0A6P4CWL8), LOC107480849 (A0A6P4CYJ7), LOC107481337 (A0A6P4D028), LOC107481370 (A0A6P4D064), LOC107483035 (A0A6P4D097), LOC107483104 (A0A6P4D0H7), LOC107481799 (A0A6P4D176), LOC107483813 (A0A6P4D2C6), LOC107484242 (A0A6P4D2J6), LOC107485394 (A0A6P4D2Q7), LOC107484415 (A0A6P4D2U2), LOC107484305 (A0A6P4D3L4), LOC107485790 (A0A6P4D3X9), LOC107485837 (A0A6P4D411), LOC107486127 (A0A6P4D4L8), LOC107487639 (A0A6P4D814), LOC107486852 (A0A6P4D865), LOC107487048 (A0A6P4D8M5), LOC107487905 (A0A6P4D8P9), LOC107487250 (A0A6P4D958), LOC107487273 (A0A6P4D980), LOC107488448 (A0A6P4D9T8), LOC107487185 (A0A6P4DAA2), LOC107487194 (A0A6P4DAB1), LOC107485785 (A0A6P4DAF9), LOC107485808 (A0A6P4DAI2), LOC107487654 (A0A6P4DBZ3), LOC107487730 (A0A6P4DC79), LOC107487980 (A0A6P4DCT5), LOC107488772 (A0A6P4DD39), LOC107490022 (A0A6P4DD75), LOC107491069 (A0A6P4DF21), LOC107487670 (A0A6P4DF85), LOC107487910 (A0A6P4DG13), LOC107491372 (A0A6P4DG14), LOC107491382 (A0A6P4DG21), LOC107488170 (A0A6P4DGR0), LOC107491750 (A0A6P4DGZ8), LOC107491785 (A0A6P4DH48), LOC107491915 (A0A6P4DHA6), LOC107491131 (A0A6P4DI31), LOC107490290 (A0A6P4DI93), LOC107492306 (A0A6P4DIE3), LOC107492511 (A0A6P4DIV2), LOC107490596 (A0A6P4DJ17), LOC107491411 (A0A6P4DJ25), LOC107492883 (A0A6P4DJS0), LOC107491115 (A0A6P4DK77), LOC107491921 (A0A6P4DKD6), LOC107492484 (A0A6P4DM20), LOC107491762 (A0A6P4DM83), LOC107491943 (A0A6P4DMM5), LOC107495167 (A0A6P4DPH8), LOC107492710 (A0A6P4DQ12), LOC107495555 (A0A6P4DQE2), LOC107495868 (A0A6P4DR52), LOC107495030 (A0A6P4DSL9), LOC107492864 (A0A6P4DU34), LOC107492875 (A0A6P4DU49), LOC107494866 (A0A6P4DUZ4), LOC107496074 (A0A6P4DV79), LOC107496980 (A0A6P4DXI6), LOC107495175 (A0A6P4E013), LOC107496923 (A0A6P4E0M2), LOC107496104 (A0A6P4E2P1), LOC107496858 (A0A6P4E519), LOC107496994 (A0A6P4E5J5), LOC107461024 (A0A6P5MH62), LOC107461831 (A0A6P5MI55), LOC107458158 (A0A6P5MJK5), LOC107463404 (A0A6P5MK49), LOC107462751 (A0A6P5MLE0), LOC107466126 (A0A6P5MSD9), LOC107471944 (A0A6P5MTL7), LOC107468352 (A0A6P5MZB3), LOC107472131 (A0A6P5MZL1), LOC107472450 (A0A6P5N0C6), LOC107476353 (A0A6P5N5M3), LOC127739556 (A0A6P5N6M3), LOC110278959 (A0A6P5N716), LOC110278398 (A0A6P5N726), LOC107480805 (A0A6P5NE09), LOC107478647 (A0A6P5NFB3), LOC107481848 (A0A6P5NIT0), LOC107484742 (A0A6P5NJV2), LOC107486754 (A0A6P5NLN7), LOC107487662 (A0A6P5NM27)
